Organism: Dubosiella newyorkensis. Proteins placed by automatic annotation (unreviewed entries).

Other members. Genes: BO225_02920 (A0A1U7NPF0)

Pathway: L-methionine biosynthesis via salvage pathway (amino-acid biosynthesis) in Dubosiella newyorkensis.
